Siroheme biosynthesis in Flavobacterium faecale

Class: Porphyrin-containing compound metabolism. Proteins placed by automatic annotation (unreviewed entries).

Sub-pathway: sirohydrochlorin from precorrin-2
Step 1 of 1: precorrin-2 dehydrogenase (EC 1.3.1.76). Genes: FFWV33_06850 (A0A2S1LC03)
  precorrin-2 + NAD(+) = sirohydrochlorin + NADH + 2 H(+) [RHEA:15613]
